Protoheme biosynthesis in Ascosphaera apis ARSEF 7405

Class: Porphyrin-containing compound metabolism. Proteins placed by automatic annotation (unreviewed entries).

Sub-pathway: protoheme from protoporphyrin-IX
Step 1 of 1: protoporphyrin ferrochelatase (EC 4.98.1.1). Genes: AAP_05869 (A0A167V6K4)
  heme b + 2 H(+) = protoporphyrin IX + Fe(2+) [RHEA:22584]
